1852388.3 (emmamglass/ProbioticsAndWomensHealth): Amino sugar and nucleotide sugar metabolism
Organism: Leptotrichia massiliensis
14 reactions and 12 genes.
The model file names no subsystems; reactions are grouped by the subsystem or pathway that their identifiers have in BiGG, VMH, KEGG or MetaCyc, so a group may be only a fragment of its pathway.
The model names genes by KEGG entries, such as lsz:JCM16776_1699. These are probably homologs, not this organism's own genes.

1. Protein-N(pai)-phosphohistidine:sugar N(pai)-phosphotransferase (rxn15746_c), EC 2.7.1.69
   N-Acetylmuramate + Protein N-pros-phosphohistidine <-> 2-acetamido-3-O-[(1R)-1-carboxylatoethyl]-2-deoxy-6-O-phosphonato-beta-D-glucopyranose + Protein histidine  (cytosol)
   Genes: lsz:JCM16776_1699 or lte:JMUB4039_0952

2. Protein-N(pai)-phosphohistidine:sugar N(pai)-phosphotransferase (rxn15535_c), EC 2.7.1.69
   N-Acetyl-beta-D-glucosamine + Protein N-pros-phosphohistidine <-> N-Acetyl-D-glucosamine 6-phosphate + Protein histidine  (cytosol)
   Genes: lhg:JMUB5056_0702

3. N-Acetyl-D-glucosamine 6-phosphate 2-epimerase (rxn01506_c), EC 5.1.3.9
   N-Acetyl-D-glucosamine 6-phosphate <-> N-Acetylmannosamine 6-phosphate  (cytosol)
   Genes: lhg:JMUB5056_1515

4. N-Acetyl-D-glucosamine-6-phosphate amidohydrolase (rxn01484_c), EC 3.5.1.25
   H2O + N-Acetyl-D-glucosamine 6-phosphate <-> Acetate + D-Glucosamine phosphate  (cytosol)
   Genes: lhg:JMUB5056_2059

5. Phosphoglucosamine Mutase (rxn32450_c), EC 5.4.2.10
   D-Glucosamine phosphate <-> D-Glucosamine1-phosphate  (cytosol)
   Genes: lhf:JCM16775_0472

6. Glucosamine-1-Phosphate N-Acetyltransferase (rxn30020_c), EC 2.3.1.157
   Acetyl-CoA + D-Glucosamine1-phosphate -> CoA + H+ + N-Acetyl-D-glucosamine1-phosphate  (cytosol)
   Genes: lte:JMUB4039_2126

7. Udp-N-Acetylglucosamine Diphosphorylase (rxn30068_c), EC 2.7.7.23
   UTP + N-Acetyl-D-glucosamine1-phosphate <-> UDP-N-acetylglucosamine + PPi  (cytosol)
   Genes: lte:JMUB4039_2126

8. Phosphoenolpyruvate:Udp-N-Acetyl-D-Glucosamine 1-Carboxyvinyl-Transferase (rxn00461_c), EC 2.5.1.7
   UDP-N-acetylglucosamine + Phosphoenolpyruvate -> UDP-N-acetylglucosamine enolpyruvate + Phosphate  (cytosol)
   Genes: lte:JMUB4039_0596

9. UDP-N-acetylmuramate:NADP+ oxidoreductase (rxn02285_c), EC 1.1.1.158, 1.3.1.98
   NADP + UDP-MurNAc <-> NADPH + H+ + UDP-N-acetylglucosamine enolpyruvate  (cytosol)
   Genes: lhf:JCM16775_2356

10. UDP-N-acetylmuramate:NADP+ oxidoreductase (rxn02284_c), EC 1.1.1.158, 1.3.1.98
   UDP-MurNAc + NAD <-> NADH + H+ + UDP-N-acetylglucosamine enolpyruvate  (cytosol)
   Genes: lhf:JCM16775_2356

11. UDP-N-acetyl-D-glucosamine 2-epimerase (rxn00297_c), EC 5.1.3.14
   UDP-N-acetylglucosamine <-> UDP-N-acetyl-D-mannosamine  (cytosol)

12. D-Glucosamine-6-Phosphate Aminohydrolase (Ketol Isomerizing) (rxn15061_c), EC 3.5.99.6
   H2O + D-Glucosamine phosphate <-> NH3 + 6-O-phosphonato-beta-D-fructofuranose  (cytosol)
   Genes: lhf:JCM16775_2291

13. Glucosamine-Phosphate N-Acetyltransferase (rxn33205_c), EC 2.3.1.4
   Acetyl-CoA + D-Glucosamine phosphate -> CoA + H+ + N-Acetyl-D-glucosamine 6-phosphate  (cytosol)
   Genes: ncl:C5F47_02770

14. chitobiose N-acetylglucosaminohydrolase (rxn15005_c), EC 3.2.1.52
   Chitobiose + H2O <-> 2 N-Acetyl-beta-D-glucosamine  (cytosol)
   Genes: erm:EYR00_13265

Genes: lte:JMUB4039_2126, lhg:JMUB5056_0702, lhf:JCM16775_0472, lsz:JCM16776_1699, lte:JMUB4039_0952, lte:JMUB4039_0596, lhg:JMUB5056_1515, erm:EYR00_13265, lhg:JMUB5056_2059, lhf:JCM16775_2291, lhf:JCM16775_2356, ncl:C5F47_02770